# D-Amino acid metabolism - Haloarcula taiwanensis
KEGG pathway hta00470
Organism: Haloarcula taiwanensis (Prokaryotes > Archaea > Methanobacteriota > Haloarcula)
Projected from a reference pathway through KEGG orthologs, so not all of it need apply to this organism.
Class: Metabolism > Metabolism of other amino acids

Reactions:
  2,5-Dioxopentanoate => 2-Oxoglutarate. 2,5-Dioxopentanoate + NADP+ + H2O <=> 2-Oxoglutarate + NADPH + H+ (R00264, EC 1.2.1.26). Catalysed by 2,5-dioxopentanoate dehydrogenase: BVU17_01430.
  D-Glutamine => D-Glutamate. D-Glutamine + H2O <=> D-Glutamate + Ammonia (R01579, EC 3.5.1.2). Catalysed by phosphoribosylformylglycinamidine synthase subunit PurQ / glutaminase: BVU17_02525.
  D-Glutamate => N-Acetyl-D-glutamate. D-Glutamate + Acetyl-CoA <=> N-Acetyl-D-glutamate + CoA (R13096, EC 2.3.1.-). Catalysed by D-glutamate N-acetyltransferase: BVU17_03335, BVU17_04770.
  N-Acetyl-D-glutamate <=> N-Acetyl-L-glutamate (R13097, EC 5.1.1.25). Catalysed by L-Ala-D/L-Glu epimerase / N-acetyl-D-glutamate racemase: BVU17_03340.
  L-Proline <=> D-Proline (R01255, EC 5.1.1.4). Catalysed by proline racemase: BVU17_14105.
  meso-2,6-Diaminoheptanedioate => L-Lysine. meso-2,6-Diaminoheptanedioate <=> L-Lysine + CO2 (R00451, EC 4.1.1.20). Catalysed by diaminopimelate decarboxylase: BVU17_04615.
